Pathway: Lysine degradation - Edaphobacter paludis
KEGG pathway epl00310
Organism: Edaphobacter paludis (Prokaryotes > Bacteria > Acidobacteriota > Edaphobacter)
The steps and any description are KEGG's general ones. This genome's genes are matched to them by orthology.
Only part of this genome's gene assignments is listed here.
Class: Metabolism > Amino acid metabolism

Reactions
* (S)-2-Hydroxyglutarate => 2-Oxoglutarate. (S)-2-Hydroxyglutarate + Quinone <=> 2-Oxoglutarate + Hydroquinone (R12217, EC 1.1.5.13). Catalysed by (S)-2-hydroxyglutarate dehydrogenase: lhgO (P4G45_11005).
* Enzyme N6-(dihydrolipoyl)lysine => Enzyme N6-(lipoyl)lysine. Enzyme N6-(dihydrolipoyl)lysine + NAD+ <=> Enzyme N6-(lipoyl)lysine + NADH + H+ (R07618, EC 1.8.1.4). Catalysed by dihydrolipoyl dehydrogenase: lpdA (P4G45_00340).
